Polyunsaturated fatty acid biosynthesis in Anseranas semipalmata

Class: Lipid metabolism. Proteins placed by automatic annotation (unreviewed entries).

Other members. Genes: Fads2 (ANSSEM_R06616, A0A7K9URM2), Fads1_2 (ANSSEM_R05142, A0A7K9VI78)
